One subsystem of ecModel (Yeast-Species-GEMs, ec_Saccharomyces_cerevisiae_GEM), a genome-scale metabolic model of Saccharomyces cerevisiae S288C: 5 reactions and 24 genes.

reaction | equation | compartment | EC | gene rule | PMID
D-fructose transport | D-fructose [extracellular] + H+ [extracellular] -> D-fructose [cytoplasm] + H+ [cytoplasm] | several | - | HXT15 or HXT7 or HXT6 or HXT3 or HXT13 or HXT10 or HXT4 or HXT1 or HXT5 or HXT8 or HXT9 or HXT16 or GAL2 or HXT2 or HXT17 or HXT11 | -
D-galactose transport | D-galactose [extracellular] + H+ [extracellular] -> D-galactose [cytoplasm] + H+ [cytoplasm] | several | - | HXT15 or HXT7 or HXT6 or HXT3 or STL1 or HXT13 or HXT10 or HXT4 or HXT1 or HXT5 or HXT8 or HXT9 or HXT16 or GAL2 or HXT2 or HXT14 or HXT17 or HXT11 | -
D-mannose transport | D-mannose [extracellular] + H+ [extracellular] -> D-mannose [cytoplasm] + H+ [cytoplasm] | several | - | HXT15 or HXT7 or HXT6 or HXT3 or HXT13 or HXT10 or HXT4 or HXT1 or HXT5 or HXT8 or HXT9 or HXT16 or GAL2 or HXT2 or HXT17 or HXT11 | -
glucose transport | D-glucose [extracellular] -> D-glucose [cytoplasm] | several | - | MAL31 or HXT15 or MPH2 or HXT7 or HXT6 or HXT3 or CIN10 or STL1 or HXT13 or HXT10 or MAL11 or HXT4 or HXT1 or HXT5 or HXT8 or HXT9 or HXT16 or MPH3 or GAL2 or HXT2 or HXT17 or HXT11 | -
adenylate cyclase (No1) | ATP + 8.1699e-06 prot_P08678 -> 3',5'-cyclic AMP + diphosphate | cytoplasm | - | CYR1 | -

Genes: HXT15, HXT7, HXT6, HXT3, HXT13, HXT10, HXT4, HXT1, HXT5, HXT8, HXT9, HXT16, GAL2, HXT2, HXT17, HXT11, STL1, HXT14, MAL31, MPH2, CIN10, MAL11, MPH3, CYR1

Subsystem: Meiosis - yeast